AGORA2 Ruminococcus faecis ERR1022432: Phenylalanine metabolism
Organism: Ruminococcus faecis ERR1022432
10 reactions and 25 genes.

reaction | equation | compartment | EC | gene rule | PMID
DDPA: 3-deoxy-D-arabino-heptulosonate 7-phosphate synthetase | D-Erythrose 4-phosphate + H2O + Phosphoenolpyruvate -> 2-Dehydro-3-deoxy-D-arabino-heptonate 7-phosphate + phosphate | cytosol | 4.1.2.15 | unknown gene and ERR1022432.contigs.RAST.CDS.2002 and (ERR1022432.contigs.RAST.CDS.5856 or ERR1022432.contigs.RAST.CDS.2994) | -
DHQS: 3-dehydroquinate synthase | 2-Dehydro-3-deoxy-D-arabino-heptonate 7-phosphate -> 3-Dehydroquinate + phosphate | cytosol | 4.2.3.4 | ERR1022432.contigs.RAST.CDS.4730 or ERR1022432.contigs.RAST.CDS.2003 | -
DHQTi: 3-dehydroquinate dehydratase, irreversible | 3-Dehydroquinate -> 3-Dehydroshikimate + H2O | cytosol | 4.2.1.10 | ERR1022432.contigs.RAST.CDS.83 or ERR1022432.contigs.RAST.CDS.3530 | -
SHK3Dr: shikimate dehydrogenase | 3-Dehydroshikimate + H+ + NADPH <-> NADP+ + Shikimate | cytosol | 1.1.1.25 | ERR1022432.contigs.RAST.CDS.4645 or ERR1022432.contigs.RAST.CDS.3531 or ERR1022432.contigs.RAST.CDS.1231 | -
SHKK: shikimate kinase | ATP + Shikimate -> ADP + H+ + Shikimate 5-phosphate | cytosol | 2.7.1.71 | ERR1022432.contigs.RAST.CDS.6629 or ERR1022432.contigs.RAST.CDS.1230 or ERR1022432.contigs.RAST.CDS.3228 or ERR1022432.contigs.RAST.CDS.2848 or ERR1022432.contigs.RAST.CDS.678 | -
PSCVT: 3-phosphoshikimate 1-carboxyvinyltransferase | Phosphoenolpyruvate + Shikimate 5-phosphate <-> 5-O-(1-Carboxyvinyl)-3-phosphoshikimate + phosphate | cytosol | 2.5.1.19 | ERR1022432.contigs.RAST.CDS.6180 or ERR1022432.contigs.RAST.CDS.3082 | -
CHORS: chorismate synthase | 5-O-(1-Carboxyvinyl)-3-phosphoshikimate -> chorismate + phosphate | cytosol | 4.2.3.5 | ERR1022432.contigs.RAST.CDS.3522 or ERR1022432.contigs.RAST.CDS.5699 | -
LARGNAT: L-arogenate:2-oxoglutarate aminotransferase | L-Arogenate + Oxaloacetate <-> L-aspartate + Prephenate | cytosol | 2.6.1.57 | ERR1022432.contigs.RAST.CDS.879 or ERR1022432.contigs.RAST.CDS.3497 | -
PPNDH: prephenate dehydratase | H+ + Prephenate -> CO2 + H2O + keto-phenylpyruvate | cytosol | 4.2.1.51 | ERR1022432.contigs.RAST.CDS.6512 or ERR1022432.contigs.RAST.CDS.5860 | -
PHETA1: Phenylalanine Transaminase | 2-Oxoglutarate + L-phenylalanine <-> L-glutamate + keto-phenylpyruvate | cytosol | 2.6.1.1, 2.6.1.42, 2.6.1.5, 2.6.1.57, 2.6.1.58, 2.6.1.9 | (ERR1022432.contigs.RAST.CDS.3497 or ERR1022432.contigs.RAST.CDS.879) or (unknown gene and (ERR1022432.contigs.RAST.CDS.3496 or ERR1022432.contigs.RAST.CDS.5582)) | -

Genes: ERR1022432.contigs.RAST.CDS.3522, ERR1022432.contigs.RAST.CDS.5699, ERR1022432.contigs.RAST.CDS.2002, ERR1022432.contigs.RAST.CDS.5856, ERR1022432.contigs.RAST.CDS.2994, ERR1022432.contigs.RAST.CDS.4730, ERR1022432.contigs.RAST.CDS.2003, ERR1022432.contigs.RAST.CDS.83, ERR1022432.contigs.RAST.CDS.3530, ERR1022432.contigs.RAST.CDS.879, ERR1022432.contigs.RAST.CDS.3497, ERR1022432.contigs.RAST.CDS.3496, ERR1022432.contigs.RAST.CDS.5582, ERR1022432.contigs.RAST.CDS.6512, ERR1022432.contigs.RAST.CDS.5860, ERR1022432.contigs.RAST.CDS.6180, ERR1022432.contigs.RAST.CDS.3082, ERR1022432.contigs.RAST.CDS.4645, ERR1022432.contigs.RAST.CDS.3531, ERR1022432.contigs.RAST.CDS.1231, ERR1022432.contigs.RAST.CDS.6629, ERR1022432.contigs.RAST.CDS.1230, ERR1022432.contigs.RAST.CDS.3228, ERR1022432.contigs.RAST.CDS.2848, ERR1022432.contigs.RAST.CDS.678